Pathway: Propanoate metabolism - Nocardiopsis exhalans
KEGG pathway nex00640
Organism: Nocardiopsis exhalans (Prokaryotes > Bacteria > Actinomycetota > Nocardiopsis)
The steps and any description are KEGG's general ones. This genome's genes are matched to them by orthology.
Class: Metabolism > Carbohydrate metabolism

## Propanoyl-CoA metabolism, propanoyl-CoA => succinyl-CoA (module M00741, complete in this genome)
1. Propanoyl-CoA => (S)-Methylmalonyl-CoA. ATP + Propanoyl-CoA + HCO3- <=> ADP + Orthophosphate + (S)-Methylmalonyl-CoA (R01859, EC 6.4.1.3). Catalysed by acetyl-CoA/propionyl-CoA/long-chain acyl-CoA carboxylase, biotin carboxylase, biotin carboxyl carrier protein: NE857_29205; propionyl-CoA/long-chain acyl-CoA carboxylase carboxyl transferase subunit: NE857_29195; acyl-CoA carboxylase epsilon subunit: NE857_29200.
2. (S)-Methylmalonyl-CoA <=> (R)-Methylmalonyl-CoA. (R)-Methylmalonyl-CoA <=> (S)-Methylmalonyl-CoA (R02765, EC 5.1.99.1). Catalysed by methylmalonyl-CoA/ethylmalonyl-CoA epimerase: mce (NE857_08020).
3. (R)-Methylmalonyl-CoA <=> Succinyl-CoA (R00833, EC 5.4.99.2). Catalysed by methylmalonyl-CoA mutase: scpA (NE857_32420), NE857_32425.

## Further reactions
- Propanoyl-CoA <=> Propenoyl-CoA. Propanoyl-CoA + Oxygen <=> Propenoyl-CoA + Hydrogen peroxide (R12356, EC 1.3.3.6). Catalysed by acyl-CoA oxidase: NE857_23975.
- Propenoyl-CoA <=> 3-Hydroxypropionyl-CoA. 3-Hydroxypropionyl-CoA <=> Propenoyl-CoA + H2O (R03045, EC 4.2.1.17). Catalysed by enoyl-CoA hydratase: NE857_07470.
- 3-Oxopropanoate => Acetyl-CoA. 3-Oxopropanoate + CoA + NAD+ <=> Acetyl-CoA + CO2 + NADH + H+ (R00705, EC 1.2.1.18, 1.2.1.27). Catalysed by malonate-semialdehyde dehydrogenase (acetylating) / methylmalonate-semialdehyde dehydrogenase: NE857_03880, NE857_27530.
- 3-Oxopropanoate => Acetyl-CoA. 3-Oxopropanoate + CoA + NADP+ <=> Acetyl-CoA + CO2 + NADPH + H+ (R00706, EC 1.2.1.18). Catalysed by malonate-semialdehyde dehydrogenase (acetylating) / methylmalonate-semialdehyde dehydrogenase: NE857_03880, NE857_27530.
- (Z)-But-2-ene-1,2,3-tricarboxylate <=> (2S,3R)-3-Hydroxybutane-1,2,3-tricarboxylate. (2S,3R)-3-Hydroxybutane-1,2,3-tricarboxylate <=> (Z)-But-2-ene-1,2,3-tricarboxylate + H2O (R04425, EC 4.2.1.99). Catalysed by aconitate hydratase A / 2-methylisocitrate dehydratase: acnA (NE857_20565).
- (2S,3R)-3-Hydroxybutane-1,2,3-tricarboxylate <=> Succinate. (2S,3R)-3-Hydroxybutane-1,2,3-tricarboxylate <=> Pyruvate + Succinate (R00409, EC 4.1.3.30). Catalysed by isocitrate/methylisocitrate lyase: aceA (NE857_13005).
- Propanoyl-CoA <=> Propionyladenylate. Propionyladenylate + CoA <=> AMP + Propanoyl-CoA (R00926, EC 6.2.1.1). Catalysed by acetyl-CoA synthetase: acs (NE857_00045), NE857_08430, NE857_17400.
- Propionyladenylate <=> Propanoate. ATP + Propanoate <=> Diphosphate + Propionyladenylate (R01354, EC 6.2.1.1). Catalysed by acetyl-CoA synthetase: acs, NE857_08430, NE857_17400.
- Thiamin diphosphate + 2-Oxobutanoate => 2-(alpha-Hydroxypropyl)thiamine diphosphate. 2-Oxobutanoate + Thiamin diphosphate <=> 2-(alpha-Hydroxypropyl)thiamine diphosphate + CO2 (R10996, EC 1.2.4.4). Catalysed by 2-oxoisovalerate dehydrogenase E1 component subunit alpha: pdhA (NE857_00725), NE857_11010, NE857_24080, pdhA (NE857_32925); 2-oxoisovalerate dehydrogenase E1 component subunit beta: NE857_00720, NE857_11005, NE857_24075, NE857_32920.
- 2-(alpha-Hydroxypropyl)thiamine diphosphate + Enzyme N6-(lipoyl)lysine <=> Enzyme N6-(S-propyldihydrolipoyl)lysine + Thiamin diphosphate (R10997, EC 1.2.4.4). Catalysed by 2-oxoisovalerate dehydrogenase E1 component subunit alpha: pdhA, NE857_11010, NE857_24080; 2-oxoisovalerate dehydrogenase E1 component subunit beta: NE857_00720, NE857_11005, NE857_24075, NE857_32920.
- Enzyme N6-(S-propyldihydrolipoyl)lysine => Enzyme N6-(dihydrolipoyl)lysine + Propanoyl-CoA. Propanoyl-CoA + Enzyme N6-(dihydrolipoyl)lysine <=> CoA + Enzyme N6-(S-propyldihydrolipoyl)lysine (R10998, EC 2.3.1.168). Catalysed by 2-oxoisovalerate dehydrogenase E2 component (dihydrolipoyl transacylase): NE857_00715, NE857_11000, NE857_32915.
- Enzyme N6-(dihydrolipoyl)lysine => Enzyme N6-(lipoyl)lysine. Enzyme N6-(dihydrolipoyl)lysine + NAD+ <=> Enzyme N6-(lipoyl)lysine + NADH + H+ (R07618, EC 1.8.1.4). Catalysed by dihydrolipoyl dehydrogenase: lpdA (NE857_23720), lpdA (NE857_33340).
- Propanoate <=> Propanoyl phosphate. ATP + Propanoate <=> ADP + Propanoyl phosphate (R01353, EC 2.7.2.1). Catalysed by acetate kinase: NE857_17350.
- beta-Alanine <=> 3-Oxopropanoate. beta-Alanine + 2-Oxoglutarate <=> 3-Oxopropanoate + L-Glutamate (R00908, EC 2.6.1.19). Catalysed by 4-aminobutyrate aminotransferase: NE857_01375, NE857_27525; 4-aminobutyrate aminotransferase / (S)-3-amino-2-methylpropionate transaminase / 5-aminovalerate transaminase: gabT (NE857_27510).
- Acetyl-CoA => Malonyl-CoA. ATP + Acetyl-CoA + HCO3- <=> ADP + Orthophosphate + Malonyl-CoA (R00742, EC 6.4.1.2). Catalysed by acetyl-CoA/propionyl-CoA/long-chain acyl-CoA carboxylase, biotin carboxylase, biotin carboxyl carrier protein: NE857_29205.
- (S)-Methylmalonate semialdehyde => Propanoyl-CoA. (S)-Methylmalonate semialdehyde + CoA + NAD+ <=> Propanoyl-CoA + CO2 + NADH + H+ (R00935, EC 1.2.1.27). Catalysed by malonate-semialdehyde dehydrogenase (acetylating) / methylmalonate-semialdehyde dehydrogenase: NE857_03880, NE857_27530.
- Succinate <=> Succinyl-CoA. ATP + Succinate + CoA <=> ADP + Orthophosphate + Succinyl-CoA (R00405, EC 6.2.1.5). Catalysed by succinyl-CoA synthetase alpha subunit: sucD (NE857_06200); succinyl-CoA synthetase beta subunit: sucC (NE857_06195).
- Hydroxyacetone => Propane-1,2-diol. Propane-1,2-diol + NAD+ <=> Hydroxyacetone + NADH + H+ (R10717, EC 1.1.1.6). Catalysed by glycerol dehydrogenase: NE857_01760.
- (S)-Lactaldehyde <=> Methylglyoxal. (S)-Lactaldehyde + NAD+ <=> Methylglyoxal + NADH + H+ (R10715, EC 1.1.1.6). Catalysed by glycerol dehydrogenase: NE857_01760.

## Modules complete in this genome
- Propanoyl-CoA metabolism, propanoyl-CoA => succinyl-CoA (M00741)
